L-proline degradation into L-glutamate in Ramlibacter pinisoli

Class: Amino-acid degradation. Proteins placed by automatic annotation (unreviewed entries).

Sub-pathway: L-glutamate from L-proline
Step 2 of 2: L-glutamate gamma-semialdehyde dehydrogenase (EC 1.2.1.88); proline dehydrogenase (EC 1.5.5.2). Genes: putA (GON04_20400, A0A6N8J0N4)
  L-glutamate 5-semialdehyde + NAD(+) + H2O = L-glutamate + NADH + 2 H(+) [RHEA:30235]
  L-proline + a quinone = (S)-1-pyrroline-5-carboxylate + a quinol + H(+) [RHEA:23784]
